496509 targets
Arabidopsis lyrata, PlantRegMap

Method: promoter motif matches that lie in conserved elements or pass the FunTFBS conservation filter

Targets with a functional binding site (FunTFBS) (18):
337341, 901318, 923194, 471184, 493582, 473234, 493016, 489908, 949342, 946047, 472387, 931421, 352252, 476065, 949587, 495358, 925603, 935440

Targets with a motif in a conserved element (80):
311762, 314367, 316028, 322753, 322757, 328280, 330628, 356160, 359110, 470098, 471750, 472101, 472246, 475428, 475796, 475957, 476134, 476276, 478089, 479022, 479245, 479442, 480611, 480640, 481704,
482663, 482699, 482774, 483519, 483567, 484185, 485169, 485568, 485676, 486062, 487049, 487104, 487132, 487795, 487854, 488279, 488423, 488785, 488810, 490237, 490546, 491097, 491149, 491520, 491899,
492401, 492641, 493471, 493562, 494701, 495420, 496435, 496603, 496949, 496962, 896731, 900998, 901732, 902531, 909796, 910369, 911792, 920337, 925484, 926353, 927644, 936142, 940712, 943992, 949285,
949927, 950140, 951370, 951371, 951859
